Protein homeostasis > protein quality control > plastidial Hsp70 chaperone system
Beta vulgaris subsp. vulgaris, MapMan bin assignment (MapMan store resource 534)

Identifier: 19.1.4
Parent bin: Protein homeostasis > protein quality control
Child terms with annotated genes: Protein homeostasis > protein quality control > plastidial Hsp70 chaperone system > chaperone (cpHsc70) (1); Protein homeostasis > protein quality control > plastidial Hsp70 chaperone system > co-chaperone (Hsp40) (4); Protein homeostasis > protein quality control > plastidial Hsp70 chaperone system > nucleotide exchange factor (CGE) (2)

Protein homeostasis > protein quality control > plastidial Hsp70 chaperone system > chaperone (cpHsc70) (1):
- bv6_143380_trmw

Protein homeostasis > protein quality control > plastidial Hsp70 chaperone system > co-chaperone (Hsp40) (4):
- bv5_111020_cmqh
- bv8_182590_swpc
- bv9_215310_pejm
- bv9_219260_cmyy

Protein homeostasis > protein quality control > plastidial Hsp70 chaperone system > nucleotide exchange factor (CGE) (2):
- bv1_000510_kfez
- bv8_188140_iwdd
